L-leucine biosynthesis in Nonomuraea muscovyensis

Class: Amino-acid biosynthesis. Proteins placed by automatic annotation (unreviewed entries).

Sub-pathway: L-leucine from 3-methyl-2-oxobutanoate
Step 1 of 4: 2-isopropylmalate synthase (EC 2.3.3.13). Genes: leuA (FHU36_001013, A0A7X0C0N7)
  3-methyl-2-oxobutanoate + acetyl-CoA + H2O = (2S)-2-isopropylmalate + CoA + H(+) [RHEA:21524]
Step 2 of 4: 3-isopropylmalate dehydratase (EC 4.2.1.33). Genes: leuC (FHU36_008120, A0A7X0CAE1), leuD (FHU36_008119, A0A7X0CD19)
  (2R,3S)-3-isopropylmalate = (2S)-2-isopropylmalate [RHEA:32287]
Step 4 of 4: branched-chain-amino-acid transaminase (EC 2.6.1.42). Genes: FHU36_008139 (A0A7X0CCE5)
  L-leucine + 2-oxoglutarate = 4-methyl-2-oxopentanoate + L-glutamate [RHEA:18321]
  L-valine + 2-oxoglutarate = 3-methyl-2-oxobutanoate + L-glutamate [RHEA:24813]
  L-isoleucine + 2-oxoglutarate = (S)-3-methyl-2-oxopentanoate + L-glutamate [RHEA:24801]
Step 4 of 4: branched-chain-amino-acid transaminase (EC 2.6.1.42). Genes: ilvE (FHU36_003887, A0A7X0EWT4)
  L-valine + 2-oxoglutarate = 3-methyl-2-oxobutanoate + L-glutamate [RHEA:24813]
  L-leucine + 2-oxoglutarate = 4-methyl-2-oxopentanoate + L-glutamate [RHEA:18321]
  L-isoleucine + 2-oxoglutarate = (S)-3-methyl-2-oxopentanoate + L-glutamate [RHEA:24801]
